A KEGG organism pathway
Organism: Pieris brassicae (large cabbage white) (Eukaryotes > Animals > Insects > Lepidoptera)
Projected from a reference pathway through KEGG orthologs, so not all of it need apply to this organism.

## Reactions
Thiamin monophosphate => Thiamine. Thiamin monophosphate + H2O <=> Thiamine + Orthophosphate (R02135, EC 3.1.3.1, 3.1.3.2). Catalysed by alkaline phosphatase: 123709451, 123709835, 123710045, 123710852, 123712010, 123712735, 123713281, 123713282, 123715255, 123720635; low molecular weight phosphotyrosine protein phosphatase: 123716098.
Thiamine => Thiamin diphosphate. ATP + Thiamine <=> AMP + Thiamin diphosphate (R00619, EC 2.7.6.2). Catalysed by thiamine pyrophosphokinase: 123712919.
Thiamin diphosphate => Thiamin triphosphate. Thiamin diphosphate + ADP <=> Thiamin triphosphate + AMP (R11319, EC 2.7.4.3). Catalysed by adenylate kinase: Ak1 (123708592), Ak2 (123714152).
[Enzyme]-cysteine + L-Cysteine => [Enzyme]-S-sulfanylcysteine. [Enzyme]-cysteine + L-Cysteine <=> [Enzyme]-S-sulfanylcysteine + L-Alanine (R07460, EC 2.8.1.7). Catalysed by cysteine desulfurase: Nfs1 (123711954).

Name of this pathway: Thiamine metabolism - Pieris brassicae (large cabbage white)
KEGG pathway pbx00730
Class: Metabolism > Metabolism of cofactors and vitamins
